Organism: Phyllobacterium bourgognense. Proteins placed by automatic annotation (unreviewed entries).

Sub-pathway: 3-deoxy-D-manno-octulosonate from D-ribulose 5-phosphate
Step 2 of 3: 3-deoxy-8-phosphooctulonate synthase (EC 2.5.1.55). Genes: kdsA (C7476_105175, A0A368YTZ4)
  D-arabinose 5-phosphate + phosphoenolpyruvate + H2O = 3-deoxy-alpha-D-manno-2-octulosonate-8-phosphate + phosphate [RHEA:14053]

Pathway: 3-deoxy-D-manno-octulosonate biosynthesis (carbohydrate biosynthesis) in Phyllobacterium bourgognense.
